Sopen08g030980 targets
Solanum pennellii, PlantRegMap

Method: promoter scan with the factor's binding motif, no further support

Genes with the motif in their promoter (1103):
Sopen00g001030, Sopen00g001170, Sopen00g001180, Sopen00g001250, Sopen00g001270, Sopen00g001530, Sopen00g001560, Sopen00g001600, Sopen00g001610, Sopen00g001620, Sopen00g001960, Sopen00g001970, Sopen00g001990, Sopen00g002170, Sopen00g002310, Sopen00g002590, Sopen00g002600, Sopen00g002610, Sopen00g002620, Sopen00g002630, Sopen00g002790, Sopen00g002800, Sopen00g002830, Sopen00g002980, Sopen00g003150,
Sopen00g003170, Sopen00g003510, Sopen00g003530, Sopen00g003590, Sopen00g003640, Sopen00g003650, Sopen00g003910, Sopen00g004020, Sopen00g004140, Sopen00g004160, Sopen00g004250, Sopen00g004390, Sopen00g004420, Sopen00g004500, Sopen00g004520, Sopen00g004790, Sopen00g004870, Sopen00g004940, Sopen00g005340, Sopen00g005460, Sopen00g005500, Sopen00g005510, Sopen00g005570, Sopen00g005770, Sopen00g006120,
Sopen00g006220, Sopen00g006300, Sopen00g006320, Sopen00g006330, Sopen00g006380, Sopen00g006390, Sopen00g006480, Sopen00g006490, Sopen00g006560, Sopen00g006570, Sopen00g007080, Sopen00g007280, Sopen00g007390, Sopen00g007560, Sopen00g007570, Sopen00g007590, Sopen00g007770, Sopen00g007780, Sopen00g008040, Sopen00g008050, Sopen00g008160, Sopen00g008990, Sopen00g010480, Sopen00g010650, Sopen00g010990,
Sopen00g011540, Sopen00g011590, Sopen00g011790, Sopen00g011970, Sopen00g012010, Sopen00g012330, Sopen00g012460, Sopen00g012580, Sopen00g012820, Sopen00g013640, Sopen00g013710, Sopen00g014140, Sopen00g014410, Sopen01g001570, Sopen01g001810, Sopen01g002240, Sopen01g003120, Sopen01g003130, Sopen01g003770, Sopen01g005680, Sopen01g005920, Sopen01g006460, Sopen01g006580, Sopen01g006870, Sopen01g007010,
Sopen01g008210, Sopen01g008320, Sopen01g008520, Sopen01g009460, Sopen01g010510, Sopen01g011310, Sopen01g011410, Sopen01g011700, Sopen01g012020, Sopen01g012880, Sopen01g013280, Sopen01g013350, Sopen01g013620, Sopen01g014680, Sopen01g015670, Sopen01g015880, Sopen01g016660, Sopen01g016730, Sopen01g017070, Sopen01g017660, Sopen01g017700, Sopen01g018060, Sopen01g018080, Sopen01g018220, Sopen01g018230,
Sopen01g018820, Sopen01g019180, Sopen01g019190, Sopen01g019340, Sopen01g019360, Sopen01g019640, Sopen01g020390, Sopen01g020450, Sopen01g020700, Sopen01g021430, Sopen01g022490, Sopen01g022550, Sopen01g023690, Sopen01g023950, Sopen01g023980, Sopen01g024410, Sopen01g024450, Sopen01g024830, Sopen01g025010, Sopen01g026490, Sopen01g026930, Sopen01g026940, Sopen01g027140, Sopen01g027590, Sopen01g028000,
Sopen01g028160, Sopen01g028260, Sopen01g028340, Sopen01g028600, Sopen01g028690, Sopen01g028860, Sopen01g028870, Sopen01g029250, Sopen01g030720, Sopen01g031760, Sopen01g032970, Sopen01g034770, Sopen01g034780, Sopen01g034810, Sopen01g035070, Sopen01g035100, Sopen01g035410, Sopen01g035560, Sopen01g036510, Sopen01g036700, Sopen01g036860, Sopen01g037640, Sopen01g037750, Sopen01g038130, Sopen01g038460,
Sopen01g038500, Sopen01g038710, Sopen01g041520, Sopen01g041830, Sopen01g043280, Sopen01g044110, Sopen01g044130, Sopen01g044230, Sopen01g044400, Sopen01g044600, Sopen01g045460, Sopen01g046490, Sopen01g047120, Sopen01g047980, Sopen01g048760, Sopen01g049100, Sopen01g049460, Sopen01g050470, Sopen01g051770, Sopen01g053670, Sopen02g002130, Sopen02g002450, Sopen02g002460, Sopen02g002470, Sopen02g002480,
Sopen02g002490, Sopen02g002500, Sopen02g002550, Sopen02g002830, Sopen02g002980, Sopen02g003010, Sopen02g003400, Sopen02g003420, Sopen02g003810, Sopen02g003830, Sopen02g003840, Sopen02g005060, Sopen02g005090, Sopen02g005210, Sopen02g005490, Sopen02g005570, Sopen02g005580, Sopen02g005650, Sopen02g005990, Sopen02g006050, Sopen02g006170, Sopen02g006930, Sopen02g007000, Sopen02g007010, Sopen02g007030,
Sopen02g007050, Sopen02g007060, Sopen02g007080, Sopen02g007090, Sopen02g007230, Sopen02g007250, Sopen02g007740, Sopen02g008110, Sopen02g008160, Sopen02g008310, Sopen02g008320, Sopen02g008450, Sopen02g008480, Sopen02g008700, Sopen02g009820, Sopen02g010160, Sopen02g010200, Sopen02g010210, Sopen02g010470, Sopen02g012410, Sopen02g013180, Sopen02g013570, Sopen02g013590, Sopen02g014630, Sopen02g014790,
Sopen02g015530, Sopen02g015660, Sopen02g015850, Sopen02g016960, Sopen02g017020, Sopen02g017170, Sopen02g017660, Sopen02g019140, Sopen02g019220, Sopen02g019640, Sopen02g021140, Sopen02g021160, Sopen02g021200, Sopen02g021280, Sopen02g021740, Sopen02g022320, Sopen02g022630, Sopen02g023740, Sopen02g025070, Sopen02g025110, Sopen02g025770, Sopen02g027050, Sopen02g027490, Sopen02g027710, Sopen02g029600,
Sopen02g030450, Sopen02g030500, Sopen02g030510, Sopen02g030630, Sopen02g030890, Sopen02g030900, Sopen02g031140, Sopen02g031650, Sopen02g032220, Sopen02g032750, Sopen02g032940, Sopen02g033300, Sopen02g033310, Sopen02g033600, Sopen02g034260, Sopen02g034270, Sopen02g034470, Sopen02g034520, Sopen02g034870, Sopen02g035140, Sopen02g035150, Sopen02g035410, Sopen02g036160, Sopen02g036340, Sopen02g037040,
Sopen02g037370, Sopen02g037430, Sopen03g001110, Sopen03g002390, Sopen03g002720, Sopen03g003680, Sopen03g003950, Sopen03g004040, Sopen03g004340, Sopen03g004820, Sopen03g006310, Sopen03g006730, Sopen03g006790, Sopen03g006940, Sopen03g007770, Sopen03g007900, Sopen03g008190, Sopen03g009100, Sopen03g009120, Sopen03g009340, Sopen03g009390, Sopen03g011400, Sopen03g012140, Sopen03g012290, Sopen03g012460,
Sopen03g012470, Sopen03g012510, Sopen03g012600, Sopen03g012760, Sopen03g012840, Sopen03g013090, Sopen03g014040, Sopen03g014160, Sopen03g014440, Sopen03g015490, Sopen03g015660, Sopen03g015730, Sopen03g016060, Sopen03g016410, Sopen03g016600, Sopen03g017150, Sopen03g017210, Sopen03g017950, Sopen03g018270, Sopen03g019340, Sopen03g019410, Sopen03g020190, Sopen03g020230, Sopen03g020480, Sopen03g020520,
Sopen03g021090, Sopen03g021380, Sopen03g022150, Sopen03g022210, Sopen03g022320, Sopen03g024310, Sopen03g024570, Sopen03g025310, Sopen03g026130, Sopen03g026190, Sopen03g027790, Sopen03g028230, Sopen03g028350, Sopen03g029720, Sopen03g030540, Sopen03g030880, Sopen03g030940, Sopen03g031230, Sopen03g031640, Sopen03g031990, Sopen03g032070, Sopen03g032160, Sopen03g032450, Sopen03g032720, Sopen03g032890,
Sopen03g033840, Sopen03g034110, Sopen03g035100, Sopen03g035210, Sopen03g035260, Sopen03g035370, Sopen03g035630, Sopen03g035790, Sopen03g036070, Sopen03g036380, Sopen03g036760, Sopen03g036820, Sopen03g037380, Sopen03g037940, Sopen03g037990, Sopen03g038070, Sopen03g038160, Sopen03g038260, Sopen03g038470, Sopen03g039330, Sopen03g040930, Sopen03g040940, Sopen03g041440, Sopen04g001260, Sopen04g001490,
Sopen04g001980, Sopen04g002290, Sopen04g003880, Sopen04g004450, Sopen04g004500, Sopen04g004930, Sopen04g005950, Sopen04g006000, Sopen04g006070, Sopen04g007120, Sopen04g008330, Sopen04g008710, Sopen04g008720, Sopen04g008800, Sopen04g010240, Sopen04g010290, Sopen04g011730, Sopen04g011750, Sopen04g012290, Sopen04g012430, Sopen04g013040, Sopen04g013620, Sopen04g013930, Sopen04g014000, Sopen04g014200,
Sopen04g014580, Sopen04g014660, Sopen04g015350, Sopen04g015450, Sopen04g016100, Sopen04g016110, Sopen04g016120, Sopen04g016960, Sopen04g017090, Sopen04g017700, Sopen04g017980, Sopen04g018920, Sopen04g019690, Sopen04g021020, Sopen04g021520, Sopen04g022220, Sopen04g022610, Sopen04g022680, Sopen04g022750, Sopen04g022820, Sopen04g023380, Sopen04g023420, Sopen04g023800, Sopen04g024640, Sopen04g024700,
Sopen04g024950, Sopen04g025210, Sopen04g025370, Sopen04g025650, Sopen04g025720, Sopen04g026730, Sopen04g027130, Sopen04g029050, Sopen04g029060, Sopen04g029300, Sopen04g029520, Sopen04g029610, Sopen04g030260, Sopen04g030350, Sopen04g030750, Sopen04g030920, Sopen04g030930, Sopen04g031800, Sopen04g033260, Sopen04g033570, Sopen04g034190, Sopen04g034600, Sopen04g035320, Sopen04g036140, Sopen05g001160,
Sopen05g001230, Sopen05g001240, Sopen05g001310, Sopen05g001390, Sopen05g001420, Sopen05g001430, Sopen05g001590, Sopen05g002340, Sopen05g004380, Sopen05g004990, Sopen05g005100, Sopen05g006720, Sopen05g007930, Sopen05g007940, Sopen05g008050, Sopen05g008440, Sopen05g008720, Sopen05g009600, Sopen05g010720, Sopen05g010740, Sopen05g011250, Sopen05g011420, Sopen05g011480, Sopen05g011940, Sopen05g012130,
Sopen05g012410, Sopen05g012710, Sopen05g012820, Sopen05g012890, Sopen05g013000, Sopen05g013190, Sopen05g014110, Sopen05g014830, Sopen05g015020, Sopen05g015970, Sopen05g016480, Sopen05g017650, Sopen05g017910, Sopen05g017920, Sopen05g018340, Sopen05g018760, Sopen05g019070, Sopen05g019570, Sopen05g019640, Sopen05g019720, Sopen05g019770, Sopen05g020050, Sopen05g020310, Sopen05g020610, Sopen05g020820,
Sopen05g020940, Sopen05g020950, Sopen05g020970, Sopen05g022830, Sopen05g023680, Sopen05g024520, Sopen05g024990, Sopen05g025000, Sopen05g025010, Sopen05g025030, Sopen05g025080, Sopen05g025330, Sopen05g026060, Sopen05g026240, Sopen05g026920, Sopen05g027090, Sopen05g027400, Sopen05g027740, Sopen05g027810, Sopen05g028200, Sopen05g028680, Sopen05g029170, Sopen05g030450, Sopen05g030560, Sopen05g030700,
Sopen05g031430, Sopen05g032550, Sopen05g033480, Sopen05g033970, Sopen05g034540, Sopen05g034590, Sopen05g034670, Sopen05g034710, Sopen05g034770, Sopen06g001230, Sopen06g001560, Sopen06g003140, Sopen06g003240, Sopen06g003740, Sopen06g004000, Sopen06g004910, Sopen06g004920, Sopen06g004930, Sopen06g004950, Sopen06g005520, Sopen06g005620, Sopen06g006130, Sopen06g006160, Sopen06g006390, Sopen06g006640,
Sopen06g006650, Sopen06g006860, Sopen06g007000, Sopen06g007060, Sopen06g007080, Sopen06g007100, Sopen06g007170, Sopen06g007180, Sopen06g007250, Sopen06g007520, Sopen06g007530, Sopen06g008750, Sopen06g009050, Sopen06g009250, Sopen06g009270, Sopen06g009280, Sopen06g009290, Sopen06g009310, Sopen06g009340, Sopen06g009790, Sopen06g009990, Sopen06g010280, Sopen06g011170, Sopen06g011940, Sopen06g012250,
Sopen06g012350, Sopen06g012880, Sopen06g013670, Sopen06g014000, Sopen06g014290, Sopen06g014300, Sopen06g014960, Sopen06g015030, Sopen06g015050, Sopen06g015060, Sopen06g015450, Sopen06g016450, Sopen06g016530, Sopen06g016650, Sopen06g016680, Sopen06g016690, Sopen06g016700, Sopen06g017890, Sopen06g017990, Sopen06g018060, Sopen06g019160, Sopen06g019350, Sopen06g020260, Sopen06g020490, Sopen06g020750,
Sopen06g021220, Sopen06g021430, Sopen06g022150, Sopen06g022580, Sopen06g023280, Sopen06g023400, Sopen06g023710, Sopen06g024040, Sopen06g025200, Sopen06g025370, Sopen06g025650, Sopen06g026380, Sopen06g028340, Sopen06g028720, Sopen06g028780, Sopen06g029030, Sopen06g029330, Sopen06g030730, Sopen06g031200, Sopen06g032900, Sopen06g033100, Sopen06g033990, Sopen06g034800, Sopen06g034930, Sopen06g034940,
Sopen06g035400, Sopen06g035850, Sopen06g035890, Sopen07g001900, Sopen07g002720, Sopen07g002890, Sopen07g004100, Sopen07g004210, Sopen07g004220, Sopen07g006420, Sopen07g006780, Sopen07g006800, Sopen07g007980, Sopen07g008800, Sopen07g009040, Sopen07g009810, Sopen07g010250, Sopen07g010400, Sopen07g010650, Sopen07g011120, Sopen07g011140, Sopen07g012570, Sopen07g013120, Sopen07g013440, Sopen07g014130,
Sopen07g014670, Sopen07g014890, Sopen07g016090, Sopen07g016120, Sopen07g016170, Sopen07g016410, Sopen07g016970, Sopen07g017480, Sopen07g017620, Sopen07g017760, Sopen07g018080, Sopen07g018390, Sopen07g018400, Sopen07g018510, Sopen07g018860, Sopen07g019590, Sopen07g019610, Sopen07g020680, Sopen07g020860, Sopen07g021030, Sopen07g021370, Sopen07g022720, Sopen07g023030, Sopen07g023130, Sopen07g023550,
Sopen07g023860, Sopen07g024800, Sopen07g025070, Sopen07g025080, Sopen07g025090, Sopen07g026610, Sopen07g026720, Sopen07g027370, Sopen07g027590, Sopen07g028380, Sopen07g028820, Sopen07g029100, Sopen07g029290, Sopen07g029320, Sopen07g029450, Sopen07g031070, Sopen07g032760, Sopen07g033170, Sopen07g033180, Sopen07g033190, Sopen07g033390, Sopen07g033400, Sopen07g034640, Sopen07g034650, Sopen08g001190,
Sopen08g001210, Sopen08g002180, Sopen08g002210, Sopen08g002600, Sopen08g004030, Sopen08g004190, Sopen08g004750, Sopen08g004910, Sopen08g005300, Sopen08g005730, Sopen08g006110, Sopen08g006840, Sopen08g006850, Sopen08g007410, Sopen08g007430, Sopen08g007450, Sopen08g007870, Sopen08g008250, Sopen08g008890, Sopen08g009240, Sopen08g009300, Sopen08g009770, Sopen08g010240, Sopen08g010320, Sopen08g010610,
Sopen08g010930, Sopen08g011330, Sopen08g011840, Sopen08g012020, Sopen08g012590, Sopen08g012630, Sopen08g013530, Sopen08g013610, Sopen08g013770, Sopen08g014420, Sopen08g015370, Sopen08g015470, Sopen08g015990, Sopen08g016050, Sopen08g016150, Sopen08g016220, Sopen08g016310, Sopen08g016380, Sopen08g016440, Sopen08g016570, Sopen08g016760, Sopen08g017670, Sopen08g017800, Sopen08g018010, Sopen08g018210,
Sopen08g018590, Sopen08g019130, Sopen08g019380, Sopen08g019410, Sopen08g019690, Sopen08g019700, Sopen08g019740, Sopen08g019750, Sopen08g020770, Sopen08g021060, Sopen08g021360, Sopen08g021630, Sopen08g022440, Sopen08g022810, Sopen08g022840, Sopen08g025210, Sopen08g025350, Sopen08g025870, Sopen08g027480, Sopen08g027500, Sopen08g027770, Sopen08g029020, Sopen08g029320, Sopen08g029640, Sopen08g029650,
Sopen08g030240, Sopen08g030470, Sopen08g030560, Sopen08g030600, Sopen08g031090, Sopen08g031470, Sopen09g001510, Sopen09g004350, Sopen09g004370, Sopen09g004570, Sopen09g006140, Sopen09g006640, Sopen09g006650, Sopen09g007350, Sopen09g007760, Sopen09g007940, Sopen09g008190, Sopen09g008920, Sopen09g009010, Sopen09g009020, Sopen09g009660, Sopen09g010110, Sopen09g010260, Sopen09g010480, Sopen09g010780,
Sopen09g010790, Sopen09g011180, Sopen09g011580, Sopen09g011700, Sopen09g012020, Sopen09g012070, Sopen09g012080, Sopen09g012110, Sopen09g012620, Sopen09g012700, Sopen09g013110, Sopen09g013380, Sopen09g014030, Sopen09g014330, Sopen09g015720, Sopen09g016240, Sopen09g016760, Sopen09g016800, Sopen09g017130, Sopen09g017460, Sopen09g017660, Sopen09g017750, Sopen09g018060, Sopen09g018860, Sopen09g018950,
Sopen09g019280, Sopen09g019330, Sopen09g019420, Sopen09g019800, Sopen09g019950, Sopen09g020180, Sopen09g020610, Sopen09g021010, Sopen09g021520, Sopen09g021820, Sopen09g021830, Sopen09g021890, Sopen09g021950, Sopen09g022380, Sopen09g022430, Sopen09g022800, Sopen09g022870, Sopen09g022950, Sopen09g023210, Sopen09g023680, Sopen09g023720, Sopen09g024220, Sopen09g025770, Sopen09g026920, Sopen09g027160,
Sopen09g027600, Sopen09g028800, Sopen09g030550, Sopen09g031090, Sopen09g031340, Sopen09g031590, Sopen09g031920, Sopen09g032390, Sopen09g033270, Sopen09g033780, Sopen09g034440, Sopen09g035050, Sopen09g035380, Sopen09g035940, Sopen09g035970, Sopen09g036210, Sopen10g002390, Sopen10g002810, Sopen10g003270, Sopen10g004560, Sopen10g005350, Sopen10g005540, Sopen10g006140, Sopen10g007100, Sopen10g007320,
Sopen10g007690, Sopen10g007760, Sopen10g009360, Sopen10g009800, Sopen10g010230, Sopen10g010500, Sopen10g011750, Sopen10g012270, Sopen10g012300, Sopen10g012490, Sopen10g012690, Sopen10g013990, Sopen10g014100, Sopen10g015310, Sopen10g015870, Sopen10g016000, Sopen10g016420, Sopen10g016540, Sopen10g016860, Sopen10g017940, Sopen10g018060, Sopen10g018120, Sopen10g018200, Sopen10g020290, Sopen10g020460,
Sopen10g020910, Sopen10g020980, Sopen10g021220, Sopen10g021230, Sopen10g021340, Sopen10g021350, Sopen10g021450, Sopen10g021630, Sopen10g023450, Sopen10g024220, Sopen10g026000, Sopen10g027260, Sopen10g027340, Sopen10g027500, Sopen10g028150, Sopen10g028210, Sopen10g028540, Sopen10g028640, Sopen10g030140, Sopen10g030150, Sopen10g031170, Sopen10g031250, Sopen10g031610, Sopen10g031960, Sopen10g032280,
Sopen10g032350, Sopen10g032540, Sopen10g033270, Sopen10g033710, Sopen10g035130, Sopen10g035600, Sopen11g001410, Sopen11g003040, Sopen11g004560, Sopen11g005930, Sopen11g006910, Sopen11g007130, Sopen11g007640, Sopen11g007900, Sopen11g009380, Sopen11g009960, Sopen11g010170, Sopen11g010330, Sopen11g010410, Sopen11g010530, Sopen11g011050, Sopen11g011220, Sopen11g011480, Sopen11g012090, Sopen11g012410,
Sopen11g012700, Sopen11g012720, Sopen11g013320, Sopen11g013340, Sopen11g013360, Sopen11g013570, Sopen11g014370, Sopen11g014710, Sopen11g015330, Sopen11g015770, Sopen11g016080, Sopen11g017050, Sopen11g017690, Sopen11g017880, Sopen11g018170, Sopen11g018610, Sopen11g018920, Sopen11g018950, Sopen11g019410, Sopen11g019750, Sopen11g021510, Sopen11g022500, Sopen11g022510, Sopen11g022620, Sopen11g022670,
Sopen11g023070, Sopen11g023140, Sopen11g023240, Sopen11g024160, Sopen11g025240, Sopen11g025890, Sopen11g026270, Sopen11g027030, Sopen11g027060, Sopen11g027370, Sopen11g027440, Sopen11g028040, Sopen11g028280, Sopen11g029050, Sopen11g029100, Sopen11g029540, Sopen11g029820, Sopen11g030330, Sopen11g030630, Sopen11g030900, Sopen12g001070, Sopen12g001120, Sopen12g002540, Sopen12g004070, Sopen12g004170,
Sopen12g006060, Sopen12g006300, Sopen12g006310, Sopen12g006790, Sopen12g007060, Sopen12g008150, Sopen12g009200, Sopen12g009220, Sopen12g009410, Sopen12g009520, Sopen12g010780, Sopen12g011400, Sopen12g011540, Sopen12g011560, Sopen12g011570, Sopen12g011580, Sopen12g011590, Sopen12g011600, Sopen12g012020, Sopen12g012100, Sopen12g012140, Sopen12g012150, Sopen12g012200, Sopen12g012210, Sopen12g012220,
Sopen12g012240, Sopen12g012550, Sopen12g012620, Sopen12g012690, Sopen12g014790, Sopen12g014840, Sopen12g014970, Sopen12g015060, Sopen12g015550, Sopen12g015690, Sopen12g015760, Sopen12g015780, Sopen12g015900, Sopen12g015940, Sopen12g016110, Sopen12g016120, Sopen12g016970, Sopen12g017020, Sopen12g017070, Sopen12g017290, Sopen12g017970, Sopen12g018100, Sopen12g018980, Sopen12g019760, Sopen12g020000,
Sopen12g020430, Sopen12g020520, Sopen12g021540, Sopen12g021720, Sopen12g022050, Sopen12g022280, Sopen12g022340, Sopen12g023100, Sopen12g023250, Sopen12g023830, Sopen12g025120, Sopen12g026130, Sopen12g027720, Sopen12g028150, Sopen12g028790, Sopen12g028840, Sopen12g028990, Sopen12g030200, Sopen12g030340, Sopen12g030460, Sopen12g030860, Sopen12g031640, Sopen12g033510, Sopen12g034000, Sopen12g034130,
Sopen12g034510, Sopen12g034870, Sopen12g034880
